Toluene degradation - Streptomyces davaonensis
KEGG pathway sdv00623
Organism: Streptomyces davaonensis (Prokaryotes > Bacteria > Actinomycetota > Streptomyces)
Genes are placed on KEGG's reference pathway by orthology. The organism may not use every step.
Class: Metabolism > Xenobiotics biodegradation and metabolism

Toluene degradation, toluene => benzoate (module M00538, partly present)
1) Toluene => Benzyl alcohol. Reaction R02550. No gene is listed for this step.
2) Benzyl alcohol => Benzaldehyde. Benzyl alcohol + NAD+ <=> Benzaldehyde + NADH + H+ (R01763, EC 1.1.1.90). Catalysed by aryl-alcohol dehydrogenase: xylB1 (BN159_1092).
3) Benzaldehyde => Benzoate. Benzaldehyde + NAD+ + H2O <=> Benzoate + NADH + H+ (R01419, EC 1.2.1.28). Catalysed by benzaldehyde dehydrogenase (NAD): xylC (BN159_1191).

Further reactions
- 3-Hydroxybenzaldehyde => 3-Hydroxybenzoate. 3-Hydroxybenzaldehyde + NAD+ + H2O <=> 3-Hydroxybenzoate + NADH + H+ (R07667, EC 1.2.1.28). Catalysed by benzaldehyde dehydrogenase (NAD): xylC.
- 4-Hydroxybenzaldehyde => 4-Hydroxybenzoate. 4-Hydroxybenzaldehyde + NAD+ + H2O <=> 4-Hydroxybenzoate + NADH + H+ (R01293, EC 1.2.1.28). Catalysed by benzaldehyde dehydrogenase (NAD): xylC.
- 3-Chloro-2-methyldienelactone => 3-Chloro-2-methylmaleylacetate. 3-Chloro-2-methyldienelactone + H2O <=> 3-Chloro-2-methylmaleylacetate (R09220, EC 3.1.1.45). Catalysed by carboxymethylenebutenolidase: BN159_0801, BN159_4617.
- 2-Chloro-5-methyl-cis-dienelactone => 2-Chloro-5-methylmaleylacetate. 2-Chloro-5-methyl-cis-dienelactone + H2O <=> 2-Chloro-5-methylmaleylacetate (R09222, EC 3.1.1.45). Catalysed by carboxymethylenebutenolidase: BN159_0801, BN159_4617.
- 2-Chloro-5-methylmaleylacetate => 5-Methylmaleylacetate. 2-Chloro-5-methylmaleylacetate + NADH + H+ <=> 5-Methylmaleylacetate + NAD+ + Hydrochloric acid (R09223, EC 1.3.1.32). Catalysed by maleylacetate reductase: tfdF (BN159_1527).
- 5-Methylmaleylacetate => 2-Methyl-3-oxoadipate. 5-Methylmaleylacetate + NADH + H+ <=> 2-Methyl-3-oxoadipate + NAD+ (R09224, EC 1.3.1.32). Catalysed by maleylacetate reductase: tfdF.
